Exchange and demand reactions in Bacillus panaciterrae DSM 19096
Subsystem of EMBL GEMs Bacillus panaciterrae DSM 19096, a genome-scale metabolic model of Bacillus panaciterrae DSM 19096. It holds 181 reactions.

Boundary reactions, extracellular space, both ways: D-Glucose; H2O; 2-Dehydro-D-gluconate; H+; 2 Hydroxymethyl phenol; 2-Phosphoglycolate; L-Leucine; 3 Hydroxyphenylacetic acid; L-alanine-D-glutamate-meso-2,6-diaminoheptanedioate; 4-Hydroxybenzaldehyde; L-Alanine; Chloride; Dextrin; L Arabinitol; 4-Aminobutanoate; Acetoacetate; Acetaldehyde; N-Acetyl-D-glucosamine; Choline; Phosphate; R Acetoin; Adenosine; Ammonium; 2-Oxoglutarate; L-Malate; D-Alanyl-D-alanine; D-Alanine; L-Glutamine; Glycine; L-Serine; L-Arginine; Allantoin; Cys-Gly; Maltotriose; N-Acetyl-D-glucosamine(anhydrous)N-Acetylmuramic acid; D Arabinose; Aerobactin minus Fe3; Aerobactin; Fe3+; Arbutin; L-Lysine; Ornithine; L-Aspartate; L-Phenylalanine; Potassium; L-Proline; Beta-Alanine; Cellobiose; Methanol; Alpha Methyl D glucoside; Beta Methylglucoside; Butanesulfonate; Butyrate (n-C4:0); Benzaldehyde; Benzoate; Calcium; 1,5-Diaminopentane; Choline sulfate; Citrate; Magnesium; Mn2+; Co2+; Zinc; Succinate; CO2; L-Carnitine; Cu2+; Cu+; O2; L-Glutamate; Cytidine; Deoxyadenosine; DAMP; DCMP; Deoxycytidine; D-Lactate; Deoxyribose; D-Serine; Deoxyuridine; D-Galacturonate; Ethanolamine; Ethanesulfonate; Fe2+; Ferrioxamine-G-fe; Ferrioxamine-G; D-Fructose; Fumarate; Galactitol; Reduced glutathione; D Gluconate; D-Glucarate; D-Glucuronate; Glycerol 3-phosphate; D-Glyceraldehyde; Glycine betaine; Glycolate; Glycerol; Oxidized glutathione; Hydrogen peroxide; Guanine; Hydrogen sulfide; Protoheme; Hexanesulfonate; L-Histidine; 4-Hydroxyphenylacetate; Hydroquinone; Hypoxanthine; Taurine; L-Isoleucine; Myo-Inositol; Isethionate; L-alanine-L-glutamate; L-Cysteate; L-Lactate; D-Malate; Maltoheptaose; Two linked disacharide pentapeptide murein units (uncrosslinked, middle of chain); Two disacharide linked murein units, pentapeptide crosslinked tetrapeptide (A2pm->D-ala) (middle of chain); Two disacharide linked murein units, pentapeptide corsslinked tripeptide (A2pm->A2pm) (middle of chain); Three linked disacharide pentapeptide murein units (uncrosslinked, middle of chain); Three disacharide linked murein units (pentapeptide crosslinked tetrapeptide (A2pm->D-ala) tetrapeptide corsslinked tetrapeptide (A2pm->D-ala)) (middle of chain); Two disacharide linked murein units, tetrapeptide corsslinked tetrapeptide (A2pm->D-ala) (middle of chain); Three disacharide linked murein units (tetrapeptide crosslinked tetrapeptide (A2pm->D-ala) & tetrapeptide corsslinked tetrapeptide (A2pm->D-ala)) (middle of chain); Two linked disacharide pentapeptide and tetrapeptide murein units (uncrosslinked, middle of chain); Two linked disacharide tetrapeptide murein units (uncrosslinked, middle of chain); Two linked disacharide tetrapeptide and tripeptide murein units (uncrosslinked, middle of chain); Two linked disacharide pentapeptide and tripeptide murein units (uncrosslinked, middle of chain); Melibiose; L-Methionine; L Methionine S oxide; L methionine R oxide; D-Mannitol; Molybdate; Undecaprenyl-diphospho-N-acetylmuramoyl-(N-acetylglucosamine)-L-ala-D-glu-meso-2,6-diaminopimeloyl-D-ala-D-ala; Undecaprenyl diphosphate; Methanesulfonate; Nitrous oxide; Nitrogen; Nitrite; UMP; Nitrate; Nitric oxide; Uridine; Undecaprenyl diphosphate galactose-rhamnose-mannose-abequose-acetyl; L Ornithine; Phenylacetic acid; Phthiocerol dimycocerosate A (Mtb); (R)-Pantothenate; L-Prolinylglycine; Putrescine.
Boundary reactions, extracellular space, both ways: Pullulan (n=1200 repeat units, alpha-1,4 and alph-1,6 bounds); Pyruvate; Sulfate; Urate; L-Tryptophan; L-Tyrosine; L-Valine; Raffinose; Ribitol; Spermidine; Urea; Salicin; D-Sorbitol; Sulfur; Sucrose; Sulfoacetate; L-tartrate; Tetrathionate; Thiamin; Thymidine; Trehalose; Thiosulfate; Trithionate; Undecaprenyl phosphate; Uracil; Xanthine.
Boundary reactions, cytosol, leaves the system: 4-Hydroxy-benzyl alcohol; Aminoacetaldehyde; Bis-molybdopterin guanine dinucleotide; 4-hydroxy-5-methyl-3(2H)-furanone; Siroheme.